AMP biosynthesis via de novo pathway in Gordonia neofelifaecis NRRL B-59395

Class: Purine metabolism. Proteins placed by automatic annotation (unreviewed entries).

Sub-pathway: AMP from IMP
Step 1 of 2: adenylosuccinate synthase (EC 6.3.4.4). Genes: purA (SCNU_14299, F1YLR6)
  IMP + L-aspartate + GTP = N(6)-(1,2-dicarboxyethyl)-AMP + GDP + phosphate + 2 H(+) [RHEA:15753]
Step 2 of 2: adenylosuccinate lyase (EC 4.3.2.2). Genes: SCNU_13759 (F1YLG0)
  (2S)-2-[5-amino-1-(5-phospho-beta-D-ribosyl)imidazole-4-carboxamido]succinate = 5-amino-1-(5-phospho-beta-D-ribosyl)imidazole-4-carboxamide + fumarate [RHEA:23920]
  N(6)-(1,2-dicarboxyethyl)-AMP = fumarate + AMP [RHEA:16853]
